L-serine biosynthesis in Helcobacillus massiliensis

Class: Amino-acid biosynthesis. Proteins placed by automatic annotation (unreviewed entries).

Sub-pathway: L-serine from 3-phospho-D-glycerate
Step 1 of 3: phosphoglycerate dehydrogenase (EC 1.1.1.95); 2-oxoglutarate reductase (EC 1.1.1.399). Genes: FHX50_000401 (A0A839QNT8)
  (2R)-3-phosphoglycerate + NAD(+) = 3-phosphooxypyruvate + NADH + H(+) [RHEA:12641]
  (R)-2-hydroxyglutarate + NAD(+) = 2-oxoglutarate + NADH + H(+) [RHEA:49612]
Step 2 of 3: phosphoserine transaminase (EC 2.6.1.52). Genes: serC (FHX50_000850, A0A839QRF8)
  O-phospho-L-serine + 2-oxoglutarate = 3-phosphooxypyruvate + L-glutamate [RHEA:14329]
  4-(phosphooxy)-L-threonine + 2-oxoglutarate = (R)-3-hydroxy-2-oxo-4-phosphooxybutanoate + L-glutamate [RHEA:16573]
Step 3 of 3: phosphoserine phosphatase (EC 3.1.3.3). Genes: FHX50_000662 (A0A839QQ07)
  O-phospho-D-serine + H2O = D-serine + phosphate [RHEA:24873]
  O-phospho-L-serine + H2O = L-serine + phosphate [RHEA:21208]
